Protein degradation > peptidase families > aspartic-type peptidase activities
Ostreococcus lucimarinus, MapMan bin assignment (Mercator4 X4, Ensembl Plants 39)

Identifier: 19.5.3
Parent bin: Protein degradation > peptidase families
Child terms with annotated genes: Protein degradation > peptidase families > aspartic-type peptidase activities > pepsin-type protease (5)

Protein degradation > peptidase families > aspartic-type peptidase activities > pepsin-type protease (5):
OSTLU_16121, OSTLU_26236, OSTLU_28323, OSTLU_32698, OSTLU_44385
